Organism: Spirodela polyrhiza
Source: MapMan bin assignment (PLAZA 5.0)

Subunit U2AF1/U2AF35 (2):
Spipo10G0019300 Spipo5G0014600

Large subunit U2AF2/U2AF65 (3):
Spipo24G0004200, Spipo2G0101600, Spipo9G0021800

MapMan bin: RNA processing > pre-mRNA splicing > U2-type-intron-specific major spliceosome > U2 small nuclear ribonucleoprotein particle (snRNP) > U2AF pre-RNA splicing auxiliary factor heterodimer
Identifier: 16.2.1.2.11
Parent bin: RNA processing > pre-mRNA splicing > U2-type-intron-specific major spliceosome > U2 small nuclear ribonucleoprotein particle (snRNP)
Child terms with annotated genes: RNA processing > pre-mRNA splicing > U2-type-intron-specific major spliceosome > U2 small nuclear ribonucleoprotein particle (snRNP) > U2AF pre-RNA splicing auxiliary factor heterodimer > small subunit U2AF1/U2AF35 (2); RNA processing > pre-mRNA splicing > U2-type-intron-specific major spliceosome > U2 small nuclear ribonucleoprotein particle (snRNP) > U2AF pre-RNA splicing auxiliary factor heterodimer > large subunit U2AF2/U2AF65 (3)
